1,4-dihydroxy-2-naphthoate biosynthesis II (plants)

Organism: Zea mays B73
Source: MaizeGDB_E2P2_B73 E2P2 pathway table (computationally predicted pathway/genome database)

Reactions in order:
1. chorismate => isochorismate (EC 5.4.4.2; ISOCHORSYN-RXN)
   enzyme: isochorismate synthase, encoded by Zm00001eb310840
2. H+ + isochorismate + 2-oxoglutarate => (1R,2S,5S,6S)-2-succinyl-5-enolpyruvyl-6-hydroxycyclohex-3-ene-1-carboxylate + CO2 (EC 2.2.1.9; 2.5.1.64-RXN)
   enzyme: 2-succinyl-5-enolpyruvyl-6-hydroxy-3-cyclohexene-1-carboxylic-acid synthase, encoded by Zm00001eb245360, Zm00001eb245370
3. (1R,2S,5S,6S)-2-succinyl-5-enolpyruvyl-6-hydroxycyclohex-3-ene-1-carboxylate => (1R,6R)-6-hydroxy-2-succinylcyclohexa-2,4-diene-1-carboxylate + pyruvate (EC 4.2.99.20; RXN-9310)
   enzyme: 2-succinyl-6-hydroxy-2,4-cyclohexadiene-1-carboxylate synthase, encoded by Zm00001eb145490, Zm00001eb245360, Zm00001eb245370
4. (1R,6R)-6-hydroxy-2-succinylcyclohexa-2,4-diene-1-carboxylate => 2-succinylbenzoate + H2O (EC 4.2.1.113; O-SUCCINYLBENZOATE-COA-SYN-RXN)
   enzyme: o-succinylbenzoate synthase, encoded by Zm00001eb245360, Zm00001eb245370
5. ATP + 2-succinylbenzoate + coenzyme A => 4-(2'-carboxyphenyl)-4-oxobutyryl-CoA + ADP + phosphate (EC 6.2.1.26; RXN-7614)
   enzyme: o-succinylbenzoate--CoA ligase, encoded by Zm00001eb261830
6. H+ + 4-(2'-carboxyphenyl)-4-oxobutyryl-CoA => 1,4-dihydroxy-2-naphthoyl-CoA + H2O (EC 4.1.3.36; NAPHTHOATE-SYN-RXN)
   enzyme: 1,4-dihydroxy-2-naphthoyl-CoA synthase, encoded by Zm00001eb157640, Zm00001eb321480
7. 1,4-dihydroxy-2-naphthoyl-CoA + H2O => H+ + 1,4-dihydroxy-2-naphthoate + coenzyme A (EC 3.1.2.28; RXN-9311)
   enzyme: 1,4-dihydroxy-2-naphthoyl-CoA hydrolase, encoded by Zm00001eb033120, Zm00001eb217120, Zm00001eb245360, Zm00001eb245370, Zm00001eb306670, Zm00001eb417500, Zm00001eb417510

Genes (12): Zm00001eb310840, Zm00001eb245360, Zm00001eb245370, Zm00001eb145490, Zm00001eb261830, Zm00001eb157640, Zm00001eb321480, Zm00001eb033120, Zm00001eb217120, Zm00001eb306670, Zm00001eb417500, Zm00001eb417510

Identifier: PWY-5791
Synonyms: DHNA biosynthesis
Pathway class: 1,4-Dihydroxy-2-Naphthoate Biosynthesis
Linked pathways: chorismate -> chorismate biosynthesis I

Summary (from the reference record of this pathway):
1,4-dihydroxy-2-naphthoate is a branch point metabolite leading to the biosynthesis of menaquinone (vitamin K2, in bacteria), phylloquinone (vitamin K1 in plants), and many plant pigments, including some two-ring naphthoquinones (such as lawsone and juglone) and the three-ring anthraquinones (such as alizarin and munjistin). These pigments are mostly found in Rubiaceae, where at least some of them are phytoalexins involved in plant defense. Many of these pigments were used as dyes since the early human history. The benzenoid ring (or A ring) of 1,4-dihydroxy-2-naphthoate is derived from chorismate, derived via the shikimate pathway. The quinone ring (or B ring) is formed by addition of 2-oxoglutarate. In plant cell cultures protein synthesis and enzyme activities of isochorismate synthase, O-succinylbenzoate synthase, and O-succinylbenzoate-CoA ligase were found coincide with quinone production. Note that the plant pathway and the bacterial pathway differ at the step of O-succinylbenzoate-CoA ligase. The plant enzyme, shown here, hydrolyzes ATP to ADP and phosphate. The bacterial enzymes, such as o-succinylbenzoate—CoA ligase from Escherichia coli, hydrolyze ATP to AMP and pyrophosphate.
